A KEGG organism pathway
Organism: Niveispirillum cyanobacteriorum (Prokaryotes > Bacteria > Alphaproteobacteria > Niveispirillum)
Genes are placed on KEGG's reference pathway by orthology. The organism may not use every step.

[Reactions]
1-Acyl-sn-glycerol 3-phosphate => Phosphatidate. Phosphatidate + CoA <=> 1-Acyl-sn-glycerol 3-phosphate + Acyl-CoA (R02241, EC 2.3.1.51). Catalysed by 1-acyl-sn-glycerol-3-phosphate acyltransferase: C0V82_10145.
Glycerol => sn-Glycerol 3-phosphate. ATP + Glycerol <=> ADP + sn-Glycerol 3-phosphate (R00847, EC 2.7.1.30). Catalysed by glycerol kinase: glpK (C0V82_01435), glpK (C0V82_01475), C0V82_14005, glpK (C0V82_25985).
Acyl phosphate + sn-Glycerol 3-phosphate => 1-Acyl-sn-glycerol 3-phosphate. Acyl phosphate + sn-Glycerol 3-phosphate <=> 1-Acyl-sn-glycerol 3-phosphate + Orthophosphate (R12241, EC 2.3.1.275). Catalysed by acyl phosphate:glycerol-3-phosphate acyltransferase: plsY (C0V82_03655).
1,2-Diacyl-sn-glycerol => Phosphatidate. ATP + 1,2-Diacyl-sn-glycerol <=> ADP + Phosphatidate (R02240, EC 2.7.1.107). Catalysed by diacylglycerol kinase (ATP): C0V82_00610.
Digalactosyl-diacylglycerol => 1,2-Diacyl-3-beta-D-galactosyl-sn-glycerol. Digalactosyl-diacylglycerol + H2O <=> 1,2-Diacyl-3-beta-D-galactosyl-sn-glycerol + D-Galactose (R04470, EC 3.2.1.22). Catalysed by alpha-galactosidase: C0V82_25130.
1,2-Diacyl-sn-glycerol => 1,2-Diacyl-3-alpha-D-glucosyl-sn-glycerol. UDP-glucose + 1,2-Diacyl-sn-glycerol <=> UDP + 1,2-Diacyl-3-alpha-D-glucosyl-sn-glycerol (R10850, EC 2.4.1.337). Catalysed by 1,2-diacylglycerol 3-alpha-glucosyltransferase/glucuronosyltransferase: C0V82_00600.
D-Glyceraldehyde <=> D-Glycerate. D-Glyceraldehyde + NAD+ + H2O <=> D-Glycerate + NADH + H+ (R01752, EC 1.2.1.3). Catalysed by aldehyde dehydrogenase (NAD+): C0V82_19360, C0V82_19835.
D-Glycerate => 2-Phospho-D-glycerate. D-Glycerate + ATP <=> 2-Phospho-D-glycerate + ADP (R08572, EC 2.7.1.165). Catalysed by glycerate 2-kinase: C0V82_19735.
Acyl-[acyl-carrier protein] => Acyl phosphate. Acyl-[acyl-carrier protein] + Orthophosphate <=> Acyl phosphate + Acyl-carrier protein (R12240, EC 2.3.1.274). Catalysed by phosphate acyltransferase: C0V82_19035.

This pathway is Glycerolipid metabolism - Niveispirillum cyanobacteriorum.
KEGG pathway ncb00561
Class: Metabolism > Lipid metabolism
